Path2Models BMID000000141929: Linoleic acid metabolism
Organism: Ixodes scapularis
1 reaction and 6 genes.
The model assigns no subsystems; reactions are grouped by the KEGG pathway of their KEGG reaction, so a group may be only a fragment of its pathway. Arrows are two-way because the pipeline did not curate directions.

1. Phosphatidylcholine 2-acylhydrolase, EC 3.1.1.4
   linoleate + 1-acylglycerophosphocholine ⇌ a 1,2-diacyl-sn-glycero-3-phosphocholine + H2O  (intracellular)
   Genes: IscW_ISCW008448 or IscW_ISCW014959 or IscW_ISCW015909 or IscW_ISCW016227 or IscW_ISCW020186 or IscW_ISCW020933

Genes: IscW_ISCW008448, IscW_ISCW014959, IscW_ISCW015909, IscW_ISCW016227, IscW_ISCW020186, IscW_ISCW020933